MapMan bin: Protein modification > phosphorylation > TKL protein kinase superfamily > LRR-VI protein kinase families
Species: Triticum turgidum
Database: MapMan bin assignment (PLAZA 5.0)
Identifier: 18.4.1.6
Parent bin: Protein modification > phosphorylation > TKL protein kinase superfamily
Child terms with annotated genes: Protein modification > phosphorylation > TKL protein kinase superfamily > LRR-VI protein kinase families > protein kinase (LRR-VI-1) (8); Protein modification > phosphorylation > TKL protein kinase superfamily > LRR-VI protein kinase families > protein kinase (LRR-VI-2) (18)

Protein modification > phosphorylation > TKL protein kinase superfamily > LRR-VI protein kinase families > protein kinase (LRR-VI-1) (8):
TRITD5Bv1G212920, TRITD5Av1G216080, TRITD7Bv1G146990, TRITD2Av1G130230, TRITD4Av1G178830, TRITD2Bv1G123760, TRITD4Bv1G025320, TRITD7Av1G198930

Protein modification > phosphorylation > TKL protein kinase superfamily > LRR-VI protein kinase families > protein kinase (LRR-VI-2) (18):
TRITD4Bv1G119160, TRITD4Av1G054310, TRITD5Bv1G095140, TRITD5Av1G114230, TRITD3Bv1G063780, TRITD1Av1G142880, TRITD2Av1G290980, TRITD1Bv1G135500, TRITD3Av1G179880, TRITD2Av1G220310, TRITD3Bv1G160630, TRITD2Bv1G260410, TRITD1Av1G180710, TRITD3Av1G052280, TRITD2Av1G021790, TRITD1Bv1G167650, TRITD2Bv1G182760, TRITD2Bv1G028870
